Propanoate degradation in Kitasatospora xanthocidica

Class: Organic acid metabolism. Proteins placed by automatic annotation (unreviewed entries).

Member: aconitate hydratase (EC 4.2.1.3). Genes: acnA (DR950_19255, A0A372ZW64)
  citrate = D-threo-isocitrate [RHEA:10336]
Member: methylisocitrate lyase (EC 4.1.3.30). Genes: prpB (DR950_07410, A0A372ZP11)
  (2S,3R)-3-hydroxybutane-1,2,3-tricarboxylate = pyruvate + succinate [RHEA:16809]
Member: 3-isopropylmalate dehydratase (EC 4.2.1.33). Genes: leuC (DR950_30400, A0A373A023)
  (2R,3S)-3-isopropylmalate = (2S)-2-isopropylmalate [RHEA:32287]
